One subsystem of EMBL GEMs Waddlia chondrophila WSU 86 1044, a genome-scale metabolic model of Waddlia chondrophila WSU 86 1044: 3 reactions and 2 genes.
The model file names no subsystems; reactions are grouped by the subsystem or pathway that their identifiers have in BiGG, VMH, KEGG or MetaCyc, so a group may be only a fragment of its pathway.

1. Glycerate kinase, EC 2.7.1.31
   ATP + (R)-Glycerate => 3-Phospho-D-glycerate + ADP + H+  (cytosol)
   Genes: WP_013181632.1

2. Glycolate dehydrogenase (NAD), EC 1.1.1.79
   Glyoxylate + H+ + Nicotinamide adenine dinucleotide - reduced => Glycolate + Nicotinamide adenine dinucleotide  (cytosol)
   Genes: WP_013182703.1

3. Glycolate dehydrogenase (NADP), EC 1.1.1.79
   Glyoxylate + H+ + Nicotinamide adenine dinucleotide phosphate - reduced => Glycolate + Nicotinamide adenine dinucleotide phosphate  (cytosol)
   Genes: WP_013182703.1

Genes: WP_013181632.1, WP_013182703.1

Subsystem: Glyoxylate Metabolism